UDP-N-acetyl-alpha-D-glucosamine biosynthesis in Pseudomonas graminis

Class: Nucleotide-sugar biosynthesis. Proteins placed by automatic annotation (unreviewed entries).

Sub-pathway: UDP-N-acetyl-alpha-D-glucosamine from N-acetyl-alpha-D-glucosamine 1-phosphate
Step 1 of 1: UDP-N-acetylglucosamine diphosphorylase (EC 2.7.7.23); glucosamine-1-phosphate N-acetyltransferase (EC 2.3.1.157). Genes: glmU (FX982_01509, A0A6M8MPT8)
  N-acetyl-alpha-D-glucosamine 1-phosphate + UTP + H(+) = UDP-N-acetyl-alpha-D-glucosamine + diphosphate [RHEA:13509]
  alpha-D-glucosamine 1-phosphate + acetyl-CoA = N-acetyl-alpha-D-glucosamine 1-phosphate + CoA + H(+) [RHEA:13725]
